Auxiliary Activity family AA9

CAZy family.
Mechanism: monooxygenase
Note: AA9 (formerly GH61). The enzymes in this family were originally classified as a glycoside hydrolases (GH61) based on very weak endo-1,4-b-D-glucanase activity in one family member. They are now reclassified in the AA category of CAZy. Because a significant literature is associated with the old name GH61, we recommend to describe these enzymes as "AA9 (formerly GH61)".

Activities (name, then the residues and bonds around the reacting bond, then the reactant):
EC 1.14.99.54: lytic cellulose monooxygenase (C1-hydroxylating) bDGlcp 1,4 bDGlcp 1o,4 bDGlcp 1,4 bDGlcp H2O2
EC 1.14.99.56: lytic cellulose monooxygenase (C4-dehydrogenating) bDGlcp 1,4 bDGlcp 1,4o bDGlcp 1,4 bDGlcp H2O2
EC 1.14.99.-: lytic xylan monooxygenase / xylan oxidase (C1-hydroxylating) bDXylp 1,4 bDXylp 1o,4 bDXylp 1,4 bDXylp H2O2
EC 1.14.99.-: lytic xylan monooxygenase / xylan oxidase (C4-dehydrogenating) bDXylp 1,4 bDXylp 1,4o bDXylp 1,4 bDXylp H2O2
Characterized enzymes:
lytic polysaccharide monooxygenase (CvAA9A), EC 1.14.99.54, 1.14.99.56 - Achaetomiella virescens CBS 547.75; GenBank AST24379.1; UniProt A0A223GEC9; PDB 5NLT, 6YDC, 6YDD, 6YDE, 6YDF
lytic cellulose monooxygenase (AfAA9_B; AFUA_4G07850; Afu4g07850), EC 1.14.99.54, 1.14.99.56 - Aspergillus fumigatus Af293; GenBank XP_752040.1; UniProt Q4WP32; PDB 5X6A, 6H1Z, 6HA5, 6HAQ
lytic cellulose monooxygenase (AfAA9A; BA78_4697), EC 1.14.99.54 - Aspergillus fumigatus var. RP-2014 niveus; GenBank KEY82006.1
lytic cellulose monooxygenase (AfAA9B; BA78_0939), EC 1.14.99.54, 1.14.99.56 - Aspergillus fumigatus var. RP-2014 niveus; GenBank KEY76044.1
lytic cellulose monooxygenase (C4-dehydrogenating) (AN1602.2), EC 1.14.99.56 - Aspergillus nidulans FGSC A4; GenBank EAA64722.1; UniProt Q5BCX8
lytic cellulose monooxygenase (C1-hydroxylating) (CsLPMO9A; CERSUDRAFT_89533) (probable fragment), EC 1.14.99.54 - Gelatoporia subvermispora; GenBank QHX39626.1; UniProt A0A6C0PI79, M2QX02
lytic cellulose monooxygenase (CsLPMO9; CERSUDRAFT_85414), EC 1.14.99.54 - Gelatoporia subvermispora B; GenBank EMD35432.1; UniProt M2RAI8; PDB 7EXK
lytic cellulose monooxygenase (C1-hydroxylating) (CsLPMO9B; CERSUDRAFT_66688), EC 1.14.99.54 - Gelatoporia subvermispora B; GenBank EMD35593.1; UniProt M2QEW2
lytic cellulose polysaccharide monooxygenase 9B (lignocellulose-active) (C1-hydroxylating/C4-dehydrogenating) (Cel61G;GtGH61;GtLPMO9B) (LPMO9B), EC 1.14.99.54, 1.14.99.56 - Gloeophyllum trabeum KUC 8013; GenBank AEJ35168.1; UniProt F8T947, S7RK00
lytic cellulose monooxygenase (C1-hydroxylating/C4-dehydrogenating) (active on xylogucan and β-glucans) (LPMO9A-2; GtLPMO9A-2), EC 1.14.99.54, 1.14.99.56 - Gloeophyllum trabeum NBRC 6430; GenBank BAV57612.1; UniProt A0A1C9ZMC5, A0A1C9ZP88, W4KMP1; PDB 5NNS
lytic cellulose monooxygenase (C1-hydroxylating / C4-dehydrogenating) (LsAA9A), EC 1.14.99.54, 1.14.99.56 - Lentinus similis; GenBank ALN96977.1; UniProt A0A0S2GKZ1; PDB 5ACF, 5ACG, 5ACH, 5ACI, 5ACJ, 5N04, 5N05, 5NKW, 5NLN, 5NLO, 5NLP, 5NLQ, 5NLR, 5NLS, 6YDG, 7NIM, 7NIN, 7PQR, 7PTZ, 7PXI, 7PXJ, 7PXK, 7PXL, 7PXM, 7PXN, 7PXR, 7PXS, 7PXT, 7PXU, 7PXV, 7PXW, 7PYD, 7PYE, 7PYF, 7PYG, 7PYH, 7PYI, 7PYL, 7PYM, 7PYN, 7PYO, 7PYP, 7PYQ, 7PYU, 7PYW, 7PYX, 7PYY, 7PYZ, 7PZ0, 8S3F, 8S3L, 9EQE
Lytic cellulose monooxygenase (C4-dehydrogenating) (PMO-2;NcPMO-2;NcLPMO9D;GH61-4;NCU01050) (LPMO9D), EC 1.14.99.56 - Neurospora crassa OR74A; GenBank CAD21296.1; UniProt Q1K8B6, Q8WZQ2, Q1K4Q1, Q873G1; PDB 4EIR, 5TKF, 5TKG, 5TKH, 5TKI, 7T5C, 7T5D, 7T5E, 4QI8
lytic cellulose monooxygenase (C1-hydroxylating) (PMO-01867;LPMO-01867;NcLPMO9J;GH61-10;NCU01867;B13N4.070) (LPMO9J), EC 1.14.99.54 - Neurospora crassa OR74A; GenBank CAE81966.1; UniProt Q6MGH2, Q7SHD9
lytic cellulose polysaccharide monooxygenase (C1-hydroxylating/C4-dehydrogenating) (PMO-3;NcLPMO9M;GH61-13;NcPMO-3;NCU07898) (LPMO9M), EC 1.14.99.54, 1.14.99.56 - Neurospora crassa OR74A; GenBank EAA33178.1; UniProt Q7SA19; PDB 4EIS
lytic cellulose monooxygenase (C4-dehydrogenating) (PMO-02916; LPMO-02916; NcLPMO9C; NcAA9C; GH61-3; NCU02916) (LPMO9C), EC 1.14.99.56 - Neurospora crassa OR74A; GenBank EAA36362.1; UniProt Q7SHI8; PDB 4D7U, 4D7V
lytic cellulose monooxygenase (C1-hydroxylating/C4-dehydrogenating) (GH61-2;NCU07760), EC 1.14.99.54, 1.14.99.56 - Neurospora crassa OR74A; GenBank EAA29018.1; UniProt Q7S111
Lytic cellulose monooxygenase (C4-dehydrogenating) (GH61-1;NcLPMO9A;NCU02240), EC 1.14.99.56 - Neurospora crassa OR74A; GenBank EAA30263.1; UniProt Q7S439; PDB 5FOH
lytic cellulose monooxygenase (C1-hydroxylating) (NCU00836), EC 1.14.99.54 - Neurospora crassa OR74A; GenBank EAA34466.1; UniProt Q7SCJ5
lytic cellulose monooxygenase (C1-hydroxylating) (PMO-08760;LPMO-08760;NcLPMO9E;GH61-5;NCU08760) (LPMO9E), EC 1.14.99.54 - Neurospora crassa OR74A; GenBank EAA26873.1; UniProt Q7RWN7
lytic cellulose monooxygenase 9A (Pp08607; EpLPMO9A), EC 1.14.99.54, 1.14.99.56 - Penicillium parvum 4-14 / CCTCC M2015404; GenBank QHU76777.1; UniProt A0A6C0M6J9
Lytic cellulose monooxygenase (C4-dehydrogenating) (PsLPMOB), EC 1.14.99.56 - Pestalotiopsis sp. NCi6; GenBank ANB32140.1; UniProt A0A167KNY8
lytic cellulose monooxygenase (C1-hydroxylating/C-4 dehydrogenating) (PsLPMOA), EC 1.14.99.54, 1.14.99.56 - Pestalotiopsis sp. NCi6; GenBank ANB32141.1; UniProt A0A167KNZ4
lytic cellulose monooxygenase (C1-hydroxylating) (Gh61D;PcGH61D;PcLPMO9D), EC 1.14.99.54 - Phanerochaete chrysosporium K-3; GenBank BAL43430.1; UniProt H1AE14; PDB 4B5Q
lytic cellulose monooxygenase 9H (C1-hydroxylating/C4-dehydrogenating) also active on hemicelluloses (PaLPMO9H; Pa_4_1020), EC 1.14.99.54, 1.14.99.56 - Podospora anserina S mat+; GenBank CAP61476.1; UniProt B2ADG1
lytic cellulose monooxygenase (C1-hydroxylating) (Pa_4_7570;PaLPMO9D), EC 1.14.99.54 - Podospora anserina S mat+; GenBank CAP66744.1; UniProt B2ARG6
lytic cellulose monooxygenase (C1-hydroxylating) (PaLPMO9E; PaAA9E; Pa_1_16300), EC 1.14.99.54 - Podospora anserina S mat+; GenBank CAP67740.1; UniProt B2ATL7
Lytic cellulose monooxygenase (C4-dehydrogenating) (Gh61B;Pa_7_3160;PaLPMO9B) (Gh61B), EC 1.14.99.56 - Podospora anserina S mat+; GenBank CAP68375.1; UniProt B2AVF1
lytic cellulose monooxygenase (C1-hydroxylating) (Pa_6_7780;PaLPMO9F), EC 1.14.99.54 - Podospora anserina S mat+; GenBank CAP71839.1; UniProt B2B403
lytic cellulose monooxygenase (C1-hydroxylating/C4-dehydrogenating) (Gh61A;Pa_2_6530;PaLPMO9A) (GH61A), EC 1.14.99.54, 1.14.99.56 - Podospora anserina S mat+; GenBank CAP73254.1; UniProt B2B629
lytic polysaccharide monooxygenase 9A (SbLPMO9A), EC 1.14.99.54 - Sordaria brevicollis; GenBank QWT72333.1; UniProt A0A8F2FAB6
lytic polysaccharide monooxygenase 9B (SbLPMO9B), EC 1.14.99.54 - Sordaria brevicollis; GenBank QWT72334.1; UniProt A0A8F2JFW3
lytic cellulose monooxygenase (C1-hydroxylating) (TaAA9; TaAA9A; TaGH61; TaGH61A;T aLPMO9A), EC 1.14.99.54 - Thermoascus aurantiacus; GenBank ACS05720.1; UniProt G3XAP7; PDB 2YET, 3ZUD, 7PU1, 7PZ3, 7PZ4, 7PZ5, 7PZ6, 7PZ7, 7PZ8, 7Q1K, 8B4G
lytic cellulose monooxygenase (C4-oxidizing) also active on xyloglucan (MtLPMO9J; TtAA9J; MYCTH_79765) (MtLPMO9J), EC 1.14.99.56 - Thermothelomyces thermophilus ATCC 42464; GenBank AEO56016.1; UniProt G2Q7A5; PDB 9BJQ, 9BJR, 9BJS, 9BJT, 9D0Z
lytic cellulose monooxygenase (C4-dehydrogenating) (MYCTH_111088), EC 1.14.99.56 - Thermothelomyces thermophilus ATCC 42464; GenBank AEO56416.1; UniProt G2Q9F7; PDB 9FDL
lytic cellulose monooxygenase (C1/4-hydroxylating) (StCel61a;MYCTH_46583) (Cel61A), EC 1.14.99.54, 1.14.99.56 - Thermothelomyces thermophilus ATCC 42464; GenBank AEO56542.1; UniProt G2Q9T3
lytic cellulose monooxygenase (C1-hydroxylating) (MtPMO3;MYCTH_92668), EC 1.14.99.54 - Thermothelomyces thermophilus ATCC 42464; GenBank AEO56665.1; UniProt G2QAB5; PDB 5UFV
Lytic cellulose monooxygenase (C1-hydroxylating) (MYCTH_112089;MYCTH112089), EC 1.14.99.54 - Thermothelomyces thermophilus ATCC 42464; GenBank AEO60271.1; UniProt G2QI82
lytic cellulose monooxygenase (C1-hydroxylating/C4-dehydrogenating) also active on xylan (MtLPMO9A) (LPMO9A), EC 1.14.99.54, 1.14.99.56 - Thermothelomyces thermophilus C1; GenBank AKO82493.1; UniProt A0A0H4K9X4
multifunctional lytic cellulose, xylan, and xyloglucan lytic monooxygenase (C1-hydroxylating) (TtLPMO9E; TT172_LOCUS3046), EC 1.14.99.54, 1.14.99.- - Thermothielavioides terrestris LPH172; GenBank SPQ20627.1; UniProt A0A446BDM9
multifunctional lytic cellulose, xylan, and xyloglucan lytic monooxygenase (C4-dehydrogenating) (TtLPMO9A; TT172_LOCUS8210), EC 1.14.99.56, 1.14.99.- - Thermothielavioides terrestris LPH172; GenBank SPQ25791.1; UniProt A0A3S4ATQ2
lytic cellulose monooxygenase (weak activity) (C1-hydroxylating) (weak activity) (TtLPMO9B; TT172_LOCUS5098), EC 1.14.99.54 - Thermothielavioides terrestris LPH172; GenBank SPQ22679.1; UniProt A0A3S4B613
lytic cellulose monooxygenase (C1-hydroxylating) (TtLPMO9G; TT172_LOCUS1635), EC 1.14.99.54 - Thermothielavioides terrestris LPH172; GenBank SPQ19216.1; UniProt A0A446B9M7
lytic cellulose monooxygenase (weak activity) (C1-hydroxylating/C4-dehydrogenating) (weak activity) (TtLPMO9T; TT172_LOCUS3045), EC 1.14.99.54, 1.14.99.56 - Thermothielavioides terrestris LPH172; GenBank SPQ20626.1; UniProt A0A446BDM8
lytic cellulose monooxygenase (C1-hydroxylating) (TtLPMO9E; TtAA9E; TtGH61E; THITE_2122979), EC 1.14.99.54 - Thermothielavioides terrestris NRRL 8126; GenBank XP_003657366.1; UniProt D0VWZ9, G2RGE5; PDB 3EII, 3EJA
lytic cellulose monooxygenase (C1-hydroxylating/C4-dehydrogenating) (EGIV; Egl4; EG4; TrLPMO; HjLPMO9A) (formerly endo-β-1,4-glucanase IV) (LPMO9A), EC 1.14.99.54, 1.14.99.56 - Trichoderma reesei RUTC-30; GenBank CAA71999.1; UniProt G0R6T8, O14405; PDB 5O2W, 5O2X
lytic cellulose monooxygenase (C1-hydroxylating) (cPMO2), EC 1.14.99.54 - compost metagenome 7VFC[A]